Organism: Zea mays
Source: MapMan bin assignment (MapMan store resource 537)

Genes assigned to this bin (5):
- LOC100192625 (60S ribosomal protein L14-1)
- LOC100192835 (60 ribosomal protein L14)
- LOC100533139 (60 ribosomal protein L14)
- Zm00001d047509
- Zm00001d050675

MapMan bin: Protein biosynthesis > ribosome biogenesis > large ribosomal subunit (LSU) > LSU proteome > component eL14
Identifier: 17.1.2.1.13
Parent bin: Protein biosynthesis > ribosome biogenesis > large ribosomal subunit (LSU) > LSU proteome
